Spiroplasma platyhelix PALS-1
=============================

Carbohydrate-active enzymes of this genome, by CAZy family (locus or protein name [GenBank protein]).
Taxonomy ID: 1276218
Lineage: cellular organisms; Bacteria; Bacillati; Mycoplasmatota; Mollicutes; Entomoplasmatales; Spiroplasmataceae; Spiroplasma; Spiroplasma platyhelix
Glycoside Hydrolases (GH) in 3 proteins; GlycosylTransferases (GT) in 1 proteins; Carbohydrate Esterases (CE) in 1 proteins

GH18
  SPLAT_v1c03500 (ChiA) [UJB29114.1]
GH68
  SPLAT_v1c04210 (SacB) [UJB29185.1]
GH85
  SPLAT_v1c06540 [UJB29418.1]
GT2
  SPLAT_v1c03150 (CpS) [UJB29079.1]
CE9
  SPLAT_v1c01600 (NagA) [UJB28925.1]